A KEGG organism pathway
Organism: Vulcanisaeta moutnovskia (Prokaryotes > Archaea > Thermoproteota > Vulcanisaeta)
Derived from the reference map by orthology, which does not show that the pathway is active here.

Reaction sequence 1 (genes listed for only part of it)
1) L-Methionine => S-Adenosyl-L-methionine. Orthophosphate + Diphosphate + S-Adenosyl-L-methionine <=> ATP + L-Methionine + H2O (R00177, EC 2.5.1.6). Catalysed by S-adenosylmethionine synthetase: VMUT_0960.
2) S-Adenosyl-L-methionine => S-Adenosyl-L-homocysteine. S-Adenosyl-L-methionine + DNA cytosine <=> S-Adenosyl-L-homocysteine + 5-Methylcytosine in DNA (R04858, EC 2.1.1.37). Catalysed by DNA (cytosine-5)-methyltransferase 1: VMUT_2321.
3) S-Adenosyl-L-homocysteine => L-Homocysteine. S-Adenosyl-L-homocysteine + H2O <=> Adenosine + L-Homocysteine (R00192, EC 3.13.2.1). Catalysed by adenosylhomocysteinase: VMUT_1966.
4) L-Serine + L-Homocysteine => L-Cystathionine. Reaction R01290. No gene is listed for this step.

Further reactions
- Tetrahydrofolate <=> 5,10-Methylenetetrahydrofolate. 5,10-Methylenetetrahydrofolate + Glycine + H2O <=> Tetrahydrofolate + L-Serine (R00945, EC 2.1.2.1). Catalysed by glycine hydroxymethyltransferase: VMUT_0095.
- Betaine aldehyde => Betaine. Betaine aldehyde + NAD+ + H2O <=> Betaine + NADH + 2 H+ (R02565, EC 1.2.1.8). Catalysed by betaine-aldehyde dehydrogenase: VMUT_2307.
- Betaine aldehyde => Betaine. Betaine aldehyde + NADP+ + H2O <=> Betaine + NADPH + 2 H+ (R02566, EC 1.2.1.8). Catalysed by betaine-aldehyde dehydrogenase: VMUT_2307.
- 5,10-Methylenetetrahydrofolate <=> Tetrahydrofolate. 5,10-Methylenetetrahydrofolate + dUMP + NADPH + H+ <=> Tetrahydrofolate + dTMP + NADP+ (R06613, EC 2.1.1.148). Catalysed by thymidylate synthase (FAD): VMUT_0080.
- Folinic acid => 5,10-Methenyltetrahydrofolate. ATP + Folinic acid + H+ <=> ADP + Orthophosphate + 5,10-Methenyltetrahydrofolate (R02301, EC 6.3.3.2). Catalysed by 5-formyltetrahydrofolate cyclo-ligase: VMUT_1998, VMUT_2017.

Other genes on the map
- VMUT_0947: FAD-dependent pyridine nucleotide-disulfide oxidoreductase [K00382; EC 1.8.1.4]

This pathway is One carbon pool by folate - Vulcanisaeta moutnovskia.
KEGG pathway vmo00670
Class: Metabolism > Metabolism of cofactors and vitamins
